Carnitine biosynthesis in Otus sunia

Class: Amine and polyamine biosynthesis. Proteins placed by automatic annotation (unreviewed entries).

Member: trimethyllysine dioxygenase (EC 1.14.11.8). Genes: ENSOSUG00000007955.1 (A0A8C8AWF8)
  N(6),N(6),N(6)-trimethyl-L-lysine + 2-oxoglutarate + O2 = (3S)-3-hydroxy-N(6),N(6),N(6)-trimethyl-L-lysine + succinate + CO2 [RHEA:14181]
Member: gamma-butyrobetaine dioxygenase (EC 1.14.11.1). Genes: ENSOSUG00000007740.1 (A0A8C8AXW8)
  4-(trimethylamino)butanoate + 2-oxoglutarate + O2 = carnitine + succinate + CO2 [RHEA:24028]
